Glycine and Serine Metabolism in Mycobacterium kyorinense E861
Subsystem of EMBL GEMs Mycobacterium kyorinense E861, a genome-scale metabolic model of Mycobacterium kyorinense E861. It holds 7 reactions and 10 genes.
The model file names no subsystems; reactions are grouped by the subsystem or pathway that their identifiers have in BiGG, VMH, KEGG or MetaCyc, so a group may be only a fragment of its pathway.

reaction | equation | compartment | EC | gene rule | PMID
D-serine dehydrogenase | Nicotinamide adenine dinucleotide phosphate + D-Serine <-> 2-Aminomalonate semialdehyde + H+ + Nicotinamide adenine dinucleotide phosphate - reduced | cytosol | - | WP_065014689.1 | -
L-serine dehydrogenase | Nicotinamide adenine dinucleotide phosphate + L-Serine <-> 2-Aminomalonate semialdehyde + H+ + Nicotinamide adenine dinucleotide phosphate - reduced | cytosol | 1.1.1.276 | WP_065014689.1 | -
Phosphoglycerate dehydrogenase | 3-Phospho-D-glycerate + Nicotinamide adenine dinucleotide -> 3-Phosphohydroxypyruvate + H+ + Nicotinamide adenine dinucleotide - reduced | cytosol | 1.1.1.95 | WP_065014344.1 or WP_065016691.1 or WP_082969524.1 | -
Phosphoserine transaminase | 3-Phosphohydroxypyruvate + L-Glutamate -> 2-Oxoglutarate + O-Phospho-L-serine | cytosol | 2.6.1.52 | WP_065013367.1 | -
Phosphoserine phosphatase (L-serine) | H2O + O-Phospho-L-serine -> Phosphate + L-Serine | cytosol | 3.1.3.3 | WP_065013942.1 or WP_065015750.1 or WP_065016117.1 | -
Glycine hydroxymethyltransferase, reversible | L-Serine + 5,6,7,8-Tetrahydrofolate <-> Glycine + H2O + 5,10-Methylenetetrahydrofolate | cytosol | 2.1.2.1 | WP_065014143.1 or WP_065014189.1 | -
L-threonine dehydrogenase | Nicotinamide adenine dinucleotide + L-Threonine -> L-2-Amino-3-oxobutanoate + H+ + Nicotinamide adenine dinucleotide - reduced | cytosol | 1.1.1.103 | - | -

Genes: WP_065014689.1, WP_065014143.1, WP_065014189.1, WP_065014344.1, WP_065016691.1, WP_082969524.1, WP_065013367.1, WP_065013942.1, WP_065015750.1, WP_065016117.1